MapMan bin: Vesicle trafficking > Golgi-ER retrograde trafficking > Coat protein I (COPI) coatomer machinery > coat protein complex > subunit beta2
Species: Malus domestica
Database: MapMan bin assignment (PLAZA 5.0)
Identifier: 22.2.1.1.2
Parent bin: Vesicle trafficking > Golgi-ER retrograde trafficking > Coat protein I (COPI) coatomer machinery > coat protein complex

Genes assigned to this bin (3):
- MD09G1214300
- MD15G1188300
- MD17G1196600
